Phosphatidylglycerol biosynthesis in Acinetobacter gerneri DSM 14967 = CIP 107464 = MTCC 9824

Class: Phospholipid metabolism. Proteins placed by automatic annotation (unreviewed entries).

Sub-pathway: phosphatidylglycerol from CDP-diacylglycerol
Step 2 of 2: phosphatidylglycerophosphatase (EC 3.1.3.27). Genes: F960_04237 (N8ZJE7)
  a 1,2-diacyl-sn-glycero-3-phospho-(1'-sn-glycero-3'-phosphate) + H2O = a 1,2-diacyl-sn-glycero-3-phospho-(1'-sn-glycerol) + phosphate [RHEA:33751]
